5-phospho-alpha-D-ribose 1-diphosphate biosynthesis in Pseudohaliea rubra DSM 19751

Class: Metabolic intermediate biosynthesis. Proteins placed by automatic annotation (unreviewed entries).

Sub-pathway: 5-phospho-alpha-D-ribose 1-diphosphate from D-ribose 5-phosphate (route I)
Step 1 of 1: ribose-phosphate diphosphokinase (EC 2.7.6.1). Genes: prs (HRUBRA_00599, A0A095X1P6)
  D-ribose 5-phosphate + ATP = 5-phospho-alpha-D-ribose 1-diphosphate + AMP + H(+) [RHEA:15609]
